# Aminoacyl-tRNA biosynthesis - Yarrowia lipolytica
KEGG pathway yli00970
Organism: Yarrowia lipolytica (Eukaryotes > Fungi > Ascomycetes > Dipodascomycetes)
Derived from the reference map by orthology, which does not show that the pathway is active here.
Class: Genetic Information Processing > Translation

Reactions:
- L-Tyrosine => L-Tyrosyl-tRNA(Tyr). ATP + L-Tyrosine + tRNA(Tyr) <=> AMP + Diphosphate + L-Tyrosyl-tRNA(Tyr) (R02918, EC 6.1.1.1). Catalysed by tyrosyl-tRNA synthetase: YALI0E29139g, YALI0C15224g.
- L-Alanine => L-Alanyl-tRNA. ATP + L-Alanine + tRNA(Ala) <=> AMP + Diphosphate + L-Alanyl-tRNA (R03038, EC 6.1.1.7). Catalysed by alanyl-tRNA synthetase: YALI0B04180g.
- L-Arginine => L-Arginyl-tRNA(Arg). ATP + L-Arginine + tRNA(Arg) <=> AMP + Diphosphate + L-Arginyl-tRNA(Arg) (R03646, EC 6.1.1.19). Catalysed by arginyl-tRNA synthetase: YALI0E17985g.
- L-Asparagine => L-Asparaginyl-tRNA(Asn). ATP + L-Asparagine + tRNA(Asn) <=> AMP + Diphosphate + L-Asparaginyl-tRNA(Asn) (R03648, EC 6.1.1.22). Catalysed by asparaginyl-tRNA synthetase: YALI0E05005g, YALI0E04939g.
- L-Asparaginyl-tRNA(Asn) => L-Aspartyl-tRNA(Asn). L-Asparaginyl-tRNA(Asn) + L-Glutamate + Orthophosphate + ADP <=> L-Aspartyl-tRNA(Asn) + L-Glutamine + ATP + H2O (R04212, EC 6.3.5.6). Catalysed by aspartyl-tRNA(Asn)/glutamyl-tRNA(Gln) amidotransferase subunit A: YALI0F23441g; aspartyl-tRNA(Asn)/glutamyl-tRNA(Gln) amidotransferase subunit B: YALI0E09240g.
- L-Cysteine => L-Cysteinyl-tRNA(Cys). ATP + L-Cysteine + tRNA(Cys) <=> AMP + Diphosphate + L-Cysteinyl-tRNA(Cys) (R03650, EC 6.1.1.16). Catalysed by cysteinyl-tRNA synthetase: YALI0D15268g.
- L-Glutamine => Glutaminyl-tRNA. ATP + L-Glutamine + tRNA(Gln) <=> AMP + Diphosphate + Glutaminyl-tRNA (R03652, EC 6.1.1.18). Catalysed by glutaminyl-tRNA synthetase: YALI0C03674g.
- Glutaminyl-tRNA => L-Glutamyl-tRNA(Gln). Glutaminyl-tRNA + L-Glutamate + Orthophosphate + ADP <=> L-Glutamyl-tRNA(Gln) + L-Glutamine + ATP + H2O (R03905, EC 6.3.5.7). Catalysed by aspartyl-tRNA(Asn)/glutamyl-tRNA(Gln) amidotransferase subunit A: YALI0F23441g; aspartyl-tRNA(Asn)/glutamyl-tRNA(Gln) amidotransferase subunit B: YALI0E09240g; glutamyl-tRNA(Gln) amidotransferase subunit F: YALI0B23386g.
- Glycine => Glycyl-tRNA(Gly). ATP + Glycine + tRNA(Gly) <=> AMP + Diphosphate + Glycyl-tRNA(Gly) (R03654, EC 6.1.1.14). Catalysed by glycyl-tRNA synthetase: YALI0E14597g.
- L-Histidine => L-Histidyl-tRNA(His). ATP + L-Histidine + tRNA(His) <=> AMP + Diphosphate + L-Histidyl-tRNA(His) (R03655, EC 6.1.1.21). Catalysed by histidyl-tRNA synthetase: YALI0E13123g.
- L-Isoleucine => L-Isoleucyl-tRNA(Ile). ATP + L-Isoleucine + tRNA(Ile) <=> AMP + Diphosphate + L-Isoleucyl-tRNA(Ile) (R03656, EC 6.1.1.5). Catalysed by isoleucyl-tRNA synthetase: YALI0C10780g, YALI0A00264g.
- L-Leucine => L-Leucyl-tRNA. ATP + L-Leucine + tRNA(Leu) <=> AMP + Diphosphate + L-Leucyl-tRNA (R03657, EC 6.1.1.4). Catalysed by leucyl-tRNA synthetase: YALI0F02299g, YALI0E24607g.
- L-Lysine => L-Lysyl-tRNA. ATP + L-Lysine + tRNA(Lys) <=> AMP + Diphosphate + L-Lysyl-tRNA (R03658, EC 6.1.1.6). Catalysed by lysyl-tRNA synthetase, class II: YALI0F16291g, YALI0D23639g.
- L-Methionine => L-Methionyl-tRNA. ATP + L-Methionine + tRNA(Met) <=> AMP + Diphosphate + L-Methionyl-tRNA (R03659, EC 6.1.1.10). Catalysed by methionyl-tRNA synthetase: YALI0F29843g, YALI0D03619g.
- L-Methionyl-tRNA + 10-Formyltetrahydrofolate <=> Tetrahydrofolate + N-Formylmethionyl-tRNA (R03940, EC 2.1.2.9). Catalysed by methionyl-tRNA formyltransferase: YALI0F06820g.
- L-Phenylalanine => L-Phenylalanyl-tRNA(Phe). ATP + L-Phenylalanine + tRNA(Phe) <=> AMP + Diphosphate + L-Phenylalanyl-tRNA(Phe) (R03660, EC 6.1.1.20). Catalysed by phenylalanyl-tRNA synthetase alpha chain: YALI0D16643g, YALI0C18535g; phenylalanyl-tRNA synthetase beta chain: YALI0E22979g.
- L-Proline => L-Prolyl-tRNA(Pro). ATP + L-Proline + tRNA(Pro) <=> AMP + Diphosphate + L-Prolyl-tRNA(Pro) (R03661, EC 6.1.1.15). Catalysed by prolyl-tRNA synthetase: YALI0E05027g, YALI0D15620g.
- L-Serine => L-Seryl-tRNA(Ser). ATP + L-Serine + tRNA(Ser) <=> AMP + Diphosphate + L-Seryl-tRNA(Ser) (R03662, EC 6.1.1.11). Catalysed by seryl-tRNA synthetase: YALI0B05918g, YALI0F02629g.
- L-Threonine => L-Threonyl-tRNA(Thr). ATP + L-Threonine + tRNA(Thr) <=> AMP + Diphosphate + L-Threonyl-tRNA(Thr) (R03663, EC 6.1.1.3). Catalysed by threonyl-tRNA synthetase: YALI0F11231g, YALI0A09427g.
- L-Tryptophan => L-Tryptophanyl-tRNA(Trp). ATP + L-Tryptophan + tRNA(Trp) <=> AMP + Diphosphate + L-Tryptophanyl-tRNA(Trp) (R03664, EC 6.1.1.2). Catalysed by tryptophanyl-tRNA synthetase: YALI0C18425g, YALI0B08943g.
- L-Valine => L-Valyl-tRNA(Val). ATP + L-Valine + tRNA(Val) <=> AMP + Diphosphate + L-Valyl-tRNA(Val) (R03665, EC 6.1.1.9). Catalysed by valyl-tRNA synthetase: YALI0F20218g.
- L-Aspartate => L-Aspartyl-tRNA(Asp). tRNA(Asp) + L-Aspartate + ATP <=> L-Aspartyl-tRNA(Asp) + Diphosphate + AMP (R05577, EC 6.1.1.12). Catalysed by aspartyl-tRNA synthetase: YALI0F26433g; aspartyl-tRNA synthetase: YALI0D22264g.
- L-Glutamate => L-Glutamyl-tRNA(Glu). tRNA(Glu) + L-Glutamate + ATP <=> L-Glutamyl-tRNA(Glu) + Diphosphate + AMP (R05578, EC 6.1.1.17). Catalysed by glutamyl-tRNA synthetase: YALI0E17919g, YALI0E28468g.
- L-Serine => L-Seryl-tRNA(Sec). ATP + L-Serine + tRNA(Sec) <=> AMP + Diphosphate + L-Seryl-tRNA(Sec) (R08218, EC 6.1.1.11). Catalysed by seryl-tRNA synthetase: YALI0B05918g, YALI0F02629g.

Other genes on the map:
- YalifMt42: tRNA-Ala [K14218]
- YALI0F15301r: tRNA-Ala [K14218]
- YALI0A04763r: tRNA-Ala [K14218]
- YALI0F19294r: tRNA-Ala [K14218]
- YALI0A17754r: tRNA-Ala [K14218]
- YALI0F10263r: tRNA-Ala [K14218]
- YALI0B00176r: tRNA-Ala [K14218]
- YALI0C13376r: tRNA-Ala [K14218]
- YALI0E22110r: tRNA-Ala [K14218]
- YALI0C06468r: tRNA-Ala [K14218]
- YALI0C12320r: tRNA-Ala [K14218]
- YALI0D13310r: tRNA-Ala [K14218]
- YALI0C17721r: tRNA-Ala [K14218]
- YALI0F20064r: tRNA-Ala [K14218]
- YALI0C17259r: tRNA-Ala [K14218]
- YALI0E28765r: tRNA-Ala [K14218]
- YALI0A08602r: tRNA-Ala [K14218]
- YALI0F12485r: tRNA-Ala [K14218]
- YALI0E22528r: tRNA-Ala [K14218]
- YALI0C03157r: tRNA-Ala [K14218]
- YALI0C13772r: tRNA-Ala [K14218]
- YALI0F15455r: tRNA-Ala [K14218]
- YALI0D17908r: tRNA-Ala [K14218]
- YALI0A11495r: tRNA-Ala [K14218]
- YALI0E12265r: tRNA-Ala [K14218]
- YALI0C01881r: tRNA-Ala [K14218]
- YALI0E07403r: tRNA-Ala [K14218]
- YALI0A13123r: tRNA-Ala [K14218]
- YALI0C01672r: tRNA-Ala [K14218]
- YALI0F10879r: tRNA-Ala [K14218]
- YALI0F23155r: tRNA-Ala [K14218]
- YALI0D24255r: tRNA-Ala [K14218]
- YALI0A15323r: tRNA-Ala [K14218]
- YALI0D13420r: tRNA-Ala [K14218]
- YALI0D01826r: tRNA-Ala [K14218]
- YALI0F23771r: tRNA-Ala [K14218]
- YALI0F04246r: tRNA-Ala [K14218]
- YALI0B11110r: tRNA-Arg [K14219]
- YALI0F25311r: tRNA-Arg [K14219]
- YALI0C14850r: tRNA-Arg [K14219]
- YALI0E27610r: tRNA-Arg [K14219]
- YALI0E22693r: tRNA-Arg [K14219]
- YalifMt56: tRNA-Arg [K14219]
- YALI0A00220r: tRNA-Arg [K14219]
- YALI0E25509r: tRNA-Arg [K14219]
- YALI0F08239r: tRNA-Arg [K14219]
- YALI0E21714r: tRNA-Arg [K14219]
- YALI0C09075r: tRNA-Arg [K14219]
- YALI0A07194r: tRNA-Arg [K14219]
- YALI0A13189r: tRNA-Arg [K14219]
- YALI0D14696r: tRNA-Arg [K14219]
- YALI0B06622r: tRNA-Arg [K14219]
- YALI0F28787r: tRNA-Arg [K14219]
- YALI0B01496r: tRNA-Arg [K14219]
- YALI0A16907r: tRNA-Arg [K14219]
- YALI0E32923r: tRNA-Arg [K14219]
- YALI0F29777r: tRNA-Arg [K14219]
- YALI0D23507r: tRNA-Arg [K14219]
- YALI0D04631r: tRNA-Arg [K14219]
- YALI0A06303r: tRNA-Arg [K14219]
- YALI0A09152r: tRNA-Arg [K14219]
- YALI0F29029r: tRNA-Arg [K14219]
- YALI0B17094r: tRNA-Arg [K14219]
- YALI0E19096r: tRNA-Arg [K14219]
- YALI0A07513r: tRNA-Arg [K14219]
- YALI0E04895r: tRNA-Arg [K14219]
- YALI0E28116r: tRNA-Arg [K14219]
- YALI0B06182r: tRNA-Arg [K14219]
- YALI0D00517r: tRNA-Arg [K14219]
- YALI0A04829r: tRNA-Asn [K14220]
- YALI0B01936r: tRNA-Asn [K14220]
- YALI0B17952r: tRNA-Asn [K14220]
- YALI0C15961r: tRNA-Asn [K14220]
- YALI0E02464r: tRNA-Asn [K14220]
- YALI0F22891r: tRNA-Asn [K14220]
- YALI0B13244r: tRNA-Asn [K14220]
- YALI0F18986r: tRNA-Asn [K14220]
- YALI0F24607r: tRNA-Asn [K14220]
- YALI0F16533r: tRNA-Asn [K14220]
- YALI0A05819r: tRNA-Asn [K14220]
- YALI0E08668r: tRNA-Asn [K14220]
- YALI0A03267r: tRNA-Asn [K14220]
- YALI0E21263r: tRNA-Asn [K14220]
- YALI0F07150r: tRNA-Asn [K14220]
- YALI0A01672r: tRNA-Asn [K14220]
- YalifMt45: tRNA-Asn [K14220]
- YALI0A11242r: tRNA-Asp [K14221]
- YALI0B11990r: tRNA-Asp [K14221]
- YALI0D14256r: tRNA-Asp [K14221]
- YALI0D10351r: tRNA-Asp [K14221]
- YALI0C06666r: tRNA-Asp [K14221]
- YALI0A16335r: tRNA-Asp [K14221]
- YALI0F19932r: tRNA-Asp [K14221]
- YALI0E19855r: tRNA-Asp [K14221]
- YALI0D08074r: tRNA-Asp [K14221]
- YALI0C20163r: tRNA-Asp [K14221]
- YALI0F24211r: tRNA-Asp [K14221]
- YALI0F25949r: tRNA-Asp [K14221]
- YALI0B09801r: tRNA-Asp [K14221]
- YALI0B17578r: tRNA-Asp [K14221]
- YALI0D10197r: tRNA-Asp [K14221]
- YALI0F16775r: tRNA-Asp [K14221]
- YALI0E30041r: tRNA-Asp [K14221]
- YALI0F29403r: tRNA-Asp [K14221]
- YALI0E08118r: tRNA-Asp [K14221]
- YALI0C08503r: tRNA-Asp [K14221]
- YALI0B09185r: tRNA-Asp [K14221]
- YALI0E17237r: tRNA-Asp [K14221]
- YALI0A14410r: tRNA-Asp [K14221]
- YALI0E30437r: tRNA-Asp [K14221]
- YALI0A13717r: tRNA-Asp [K14221]
- YALI0A13453r: tRNA-Asp [K14221]
- YALI0E08712r: tRNA-Asp [K14221]
- YALI0A08283r: tRNA-Asp [K14221]
- YalifMt49: tRNA-Asp [K14221]
- YALI0A12793r: tRNA-Cys [K14222]
- YALI0C02035r: tRNA-Cys [K14222]
- YALI0B04730r: tRNA-Cys [K14222]
- YALI0D05225r: tRNA-Cys [K14222]
- YALI0C02013r: tRNA-Cys [K14222]
- YALI0A17688r: tRNA-Cys [K14222]
- YALI0A15862r: tRNA-Cys [K14222]
- YALI0C02189r: tRNA-Cys [K14222]
- YalifMt46: tRNA-Cys [K14222]
- YALI0A12947r: tRNA-Gln [K14223]
- YALI0A04015r: tRNA-Gln [K14223]
- YALI0B07315r: tRNA-Gln [K14223]
- YALI0A06391r: tRNA-Gln [K14223]
- YALI0D03025r: tRNA-Gln [K14223]
- YALI0E07227r: tRNA-Gln [K14223]
- YALI0A14025r: tRNA-Gln [K14223]
- YALI0F09900r: tRNA-Gln [K14223]
- YALI0C02673r: tRNA-Gln [K14223]
- YALI0E07007r: tRNA-Gln [K14223]
- YALI0F01276r: tRNA-Gln [K14223]
- YALI0C13640r: tRNA-Gln [K14223]
- YALI0E28028r: tRNA-Gln [K14223]
- YALI0F29447r: tRNA-Gln [K14223]
- YALI0A11693r: tRNA-Gln [K14223]
- YALI0B19272r: tRNA-Gln [K14223]
- YALI0C04642r: tRNA-Gln [K14223]
- YALI0C20009r: tRNA-Gln [K14223]
- YalifMt38: tRNA-Gln [K14223]
- YALI0A04081r: tRNA-Glu [K14224]
- YALI0D05423r: tRNA-Glu [K14224]
- YALI0A18084r: tRNA-Glu [K14224]
- YALI0C20537r: tRNA-Glu [K14224]
- YALI0A12463r: tRNA-Glu [K14224]
- YALI0D06105r: tRNA-Glu [K14224]
- YALI0A05731r: tRNA-Glu [K14224]
- YALI0E00352r: tRNA-Glu [K14224]
- YALI0D26037r: tRNA-Glu [K14224]
- YALI0E12793r: tRNA-Glu [K14224]
- YALI0F21571r: tRNA-Glu [K14224]
- YALI0E02926r: tRNA-Glu [K14224]
- YALI0E26675r: tRNA-Glu [K14224]
- YALI0E29799r: tRNA-Glu [K14224]
- YALI0E25311r: tRNA-Glu [K14224]
- YALI0C20845r: tRNA-Glu [K14224]
- YALI0B21736r: tRNA-Glu [K14224]
- YALI0A11957r: tRNA-Glu [K14224]
- YALI0D03850r: tRNA-Glu [K14224]
- YALI0C01529r: tRNA-Glu [K14224]
- YALI0E18370r: tRNA-Glu [K14224]
- YALI0B08646r: tRNA-Glu [K14224]
- YALI0C18843r: tRNA-Glu [K14224]
- YALI0E23881r: tRNA-Glu [K14224]
- YALI0E17501r: tRNA-Glu [K14224]
- YALI0C02079r: tRNA-Glu [K14224]
- YALI0B00330r: tRNA-Glu [K14224]
- YALI0A04433r: tRNA-Glu [K14224]
- YALI0E14861r: tRNA-Glu [K14224]
- YALI0B09405r: tRNA-Glu [K14224]
- YALI0A17402r: tRNA-Glu [K14224]
- YALI0C21714r: tRNA-Glu [K14224]
- YALI0F08173r: tRNA-Glu [K14224]
- YalifMt33: tRNA-Glu [K14224]
- YALI0A04213r: tRNA-Gly [K14225]
- YALI0E19833r: tRNA-Gly [K14225]
- YALI0C07216r: tRNA-Gly [K14225]
- YALI0C01804r: tRNA-Gly [K14225]
- YALI0A07271r: tRNA-Gly [K14225]
- YALI0C10406r: tRNA-Gly [K14225]
- YALI0C09416r: tRNA-Gly [K14225]
- YALI0A06237r: tRNA-Gly [K14225]
- YALI0B18832r: tRNA-Gly [K14225]
- YALI0A08976r: tRNA-Gly [K14225]
- YALI0B13024r: tRNA-Gly [K14225]
- YALI0A12771r: tRNA-Gly [K14225]
- YALI0E30239r: tRNA-Gly [K14225]
- YALI0E07359r: tRNA-Gly [K14225]
- YALI0C12298r: tRNA-Gly [K14225]
- YALI0C14366r: tRNA-Gly [K14225]
- YALI0F05368r: tRNA-Gly [K14225]
- YALI0F18062r: tRNA-Gly [K14225]
- YALI0A04565r: tRNA-Gly [K14225]
- YALI0F26741r: tRNA-Gly [K14225]
- YALI0C17611r: tRNA-Gly [K14225]
- YALI0C22814r: tRNA-Gly [K14225]
- YALI0B04664r: tRNA-Gly [K14225]
- YALI0C04752r: tRNA-Gly [K14225]
- YALI0C11187r: tRNA-Gly [K14225]
- YALI0A12991r: tRNA-Gly [K14225]
- YALI0C09053r: tRNA-Gly [K14225]
- YALI0C03113r: tRNA-Gly [K14225]
- YALI0F26939r: tRNA-Gly [K14225]
- YALI0E27324r: tRNA-Gly [K14225]
- YalifMt47: tRNA-Gly [K14225]
- YALI0B10648r: tRNA-Gly [K14225]
- YALI0A12639r: tRNA-Gly [K14225]
- YALI0A12375r: tRNA-Gly [K14225]
- YALI0F28985r: tRNA-Gly [K14225]
- YALI0D13376r: tRNA-Gly [K14225]
- YALI0D14014r: tRNA-Gly [K14225]
- YALI0C18931r: tRNA-Gly [K14225]
- YALI0A02805r: tRNA-Gly [K14225]
- YALI0A01914r: tRNA-Gly [K14225]
- YALI0E08404r: tRNA-Gly [K14225]
- YALI0A17083r: tRNA-Gly [K14225]
- YALI0B16346r: tRNA-His [K14226]
- YALI0E10945r: tRNA-His [K14226]
- YALI0F13563r: tRNA-His [K14226]
- YALI0E10967r: tRNA-His [K14226]
- YALI0E20075r: tRNA-His [K14226]
- YALI0D20284r: tRNA-His [K14226]
- YALI0E01716r: tRNA-His [K14226]
- YALI0D16621r: tRNA-His [K14226]
- YALI0D22176r: tRNA-His [K14226]
- YALI0A04147r: tRNA-His [K14226]
- YALI0B07469r: tRNA-His [K14226]
- YalifMt48: tRNA-His [K14226]
- YALI0D14212r: tRNA-His [K14226]
- YALI0A02739r: tRNA-Ile [K14227]
- YALI0A05687r: tRNA-Ile [K14227]
- YALI0F29271r: tRNA-Ile [K14227]
- YALI0C20581r: tRNA-Ile [K14227]
- YALI0B19404r: tRNA-Ile [K14227]
- YALI0A13343r: tRNA-Ile [K14227]
- YALI0C17787r: tRNA-Ile [K14227]
- YALI0E06963r: tRNA-Ile [K14227]
- YALI0A10835r: tRNA-Ile [K14227]
- YALI0A05489r: tRNA-Ile [K14227]
- YALI0C13046r: tRNA-Ile [K14227]
- YALI0A20229r: tRNA-Ile [K14227]
- YALI0E28072r: tRNA-Ile [K14227]
- YALI0F15499r: tRNA-Ile [K14227]
- YALI0C04950r: tRNA-Ile [K14227]
- YALI0A17622r: tRNA-Ile [K14227]
- YALI0C11737r: tRNA-Ile [K14227]
- YALI0C19470r: tRNA-Ile [K14227]
- YALI0E25245r: tRNA-Ile [K14227]
- YALI0A13409r: tRNA-Ile [K14227]
- YALI0A09218r: tRNA-Ile [K14227]
- YALI0F32087r: tRNA-Ile [K14227]
- YALI0A15818r: tRNA-Ile [K14227]
- YALI0F10395r: tRNA-Ile [K14227]
- YALI0B03872r: tRNA-Ile [K14227]
- YALI0B19932r: tRNA-Ile [K14227]
- YALI0E12903r: tRNA-Ile [K14227]
- YalifMt40: tRNA-Ile [K14227]
- YALI0F23331r: tRNA-Leu [K14228]
- YALI0B12650r: tRNA-Leu [K14228]
- YALI0A01221r: tRNA-Leu [K14228]
- YALI0B00484r: tRNA-Leu [K14228]
- YALI0D03421r: tRNA-Leu [K14228]
- YALI0C17985r: tRNA-Leu [K14228]
- YALI0A15510r: tRNA-Leu [K14228]
- YALI0F16247r: tRNA-Leu [K14228]
- YALI0D19690r: tRNA-Leu [K14228]
- YALI0E16082r: tRNA-Leu [K14228]
- YALI0C07370r: tRNA-Leu [K14228]
- YALI0C07084r: tRNA-Leu [K14228]
- YALI0F01342r: tRNA-Leu [K14228]
- YALI0F27115r: tRNA-Leu [K14228]
- YALI0F29579r: tRNA-Leu [K14228]
- YalifMt52: tRNA-Leu [K14228]
- YALI0A01177r: tRNA-Leu [K14228]
- YALI0C13266r: tRNA-Leu [K14228]
- YALI0E08778r: tRNA-Leu [K14228]
- YALI0C14080r: tRNA-Leu [K14228]
- YALI0C14278r: tRNA-Leu [K14228]
- YALI0A16973r: tRNA-Leu [K14228]
- YALI0F07403r: tRNA-Leu [K14228]
- YALI0A03355r: tRNA-Leu [K14228]
- YALI0C03289r: tRNA-Leu [K14228]
- YALI0C03938r: tRNA-Leu [K14228]
- YALI0F24805r: tRNA-Leu [K14228]
- YALI0F31779r: tRNA-Leu [K14228]
- YALI0A07150r: tRNA-Leu [K14228]
- YALI0F28721r: tRNA-Leu [K14228]
- YALI0E07854r: tRNA-Leu [K14228]
- YALI0A08492r: tRNA-Leu [K14228]
- YALI0A01287r: tRNA-Leu [K14228]
- YALI0F29535r: tRNA-Leu [K14228]
- YALI0A06127r: tRNA-Leu [K14228]
- YALI0A12309r: tRNA-Leu [K14228]
- YALI0C17743r: tRNA-Leu [K14228]
- YALI0F10571r: tRNA-Leu [K14228]
- YALI0C05423r: tRNA-Leu [K14228]
- YALI0F23617r: tRNA-Leu [K14228]
- YALI0E26213r: tRNA-Leu [K14228]
- YalifMt36: tRNA-Leu [K14228]
- YALI0B03586r: tRNA-Lys [K14229]
- YALI0F12419r: tRNA-Lys [K14229]
- YALI0C17457r: tRNA-Lys [K14229]
- YALI0F28875r: tRNA-Lys [K14229]
- YALI0A00715r: tRNA-Lys [K14229]
- YALI0A07469r: tRNA-Lys [K14229]
- YALI0A07315r: tRNA-Lys [K14229]
- YALI0D01650r: tRNA-Lys [K14229]
- YALI0F04840r: tRNA-Lys [K14229]
- YALI0A16632r: tRNA-Lys [K14229]
- YALI0F13893r: tRNA-Lys [K14229]
- YALI0C04840r: tRNA-Lys [K14229]
- YALI0F28237r: tRNA-Lys [K14229]
- YALI0C15675r: tRNA-Lys [K14229]
- YALI0B06050r: tRNA-Lys [K14229]
- YALI0B03432r: tRNA-Lys [K14229]
- YALI0D03806r: tRNA-Lys [K14229]
- YALI0D16555r: tRNA-Lys [K14229]
- YALI0A05049r: tRNA-Lys [K14229]
- YALI0C17149r: tRNA-Lys [K14229]
- YALI0F22979r: tRNA-Lys [K14229]
- YALI0A12727r: tRNA-Lys [K14229]
- YALI0E12749r: tRNA-Lys [K14229]
- YALI0A07953r: tRNA-Lys [K14229]
- YALI0A16104r: tRNA-Lys [K14229]
- YALI0C12683r: tRNA-Lys [K14229]
- YALI0A13761r: tRNA-Lys [K14229]
- YALI0D03201r: tRNA-Lys [K14229]
- YALI0A17710r: tRNA-Lys [K14229]
- YALI0E02970r: tRNA-Lys [K14229]
- YALI0B03806r: tRNA-Lys [K14229]
- YALI0A05621r: tRNA-Lys [K14229]
- YALI0D14168r: tRNA-Lys [K14229]
- YALI0C12815r: tRNA-Lys [K14229]
- YALI0A06545r: tRNA-Lys [K14229]
- YALI0A03465r: tRNA-Lys [K14229]
- YALI0E08272r: tRNA-Lys [K14229]
- YALI0E20317r: tRNA-Lys [K14229]
- YalifMt39: tRNA-Lys [K14229]
- YalifMt50: tRNA-Lys [K14229]
- YALI0A04477r: tRNA-Met [K14230]
- YALI0E23837r: tRNA-Met [K14230]
- YALI0A15928r: tRNA-Met [K14230]
- YALI0B22022r: tRNA-Met [K14230]
- YALI0C02739r: tRNA-Met [K14230]
- YALI0A04543r: tRNA-Met [K14230]
- YALI0B22044r: tRNA-Met [K14230]
- YALI0A05907r: tRNA-Met [K14230]
- YALI0A16676r: tRNA-Met [K14230]
- YALI0A14091r: tRNA-Met [K14230]
- YALI0C00517r: tRNA-Met [K14230]
- YALI0E01342r: tRNA-Met [K14230]
- YALI0E14421r: tRNA-Met [K14230]
- YalifMt34: tRNA-Met [K14230]
- YALI0A07040r: tRNA-Met [K14230]
- YALI0A14344r: tRNA-Met [K14230]
- YALI0B03740r: tRNA-Met [K14230]
- YALI0D04675r: tRNA-Met [K14230]
- YALI0B02354r: tRNA-Met [K14230]
- YalifMt35: tRNA-Met [K14230]
- YALI0A04235r: tRNA-Phe [K14231]
- YALI0A05445r: tRNA-Phe [K14231]
- YALI0D14124r: tRNA-Phe [K14231]
- YALI0A11429r: tRNA-Phe [K14231]
- YALI0D05885r: tRNA-Phe [K14231]
- YALI0E13816r: tRNA-Phe [K14231]
- YALI0A06259r: tRNA-Phe [K14231]
- YALI0E14883r: tRNA-Phe [K14231]
- YALI0A11033r: tRNA-Phe [K14231]
- YALI0F10329r: tRNA-Phe [K14231]
- YALI0A11363r: tRNA-Phe [K14231]
- YALI0B13574r: tRNA-Phe [K14231]
- YALI0A13871r: tRNA-Phe [K14231]
- YALI0F04488r: tRNA-Phe [K14231]
- YALI0A14113r: tRNA-Phe [K14231]
- YALI0C19514r: tRNA-Phe [K14231]
- YALI0B02618r: tRNA-Phe [K14231]
- YALI0A03047r: tRNA-Pro [K14232]
- YALI0A10340r: tRNA-Pro [K14232]
- YALI0B21648r: tRNA-Pro [K14232]
- YALI0A00462r: tRNA-Pro [K14232]
- YALI0A07359r: tRNA-Pro [K14232]
- YALI0E06259r: tRNA-Pro [K14232]
- YALI0E25465r: tRNA-Pro [K14232]
- YALI0A08690r: tRNA-Pro [K14232]
- YALI0B19514r: tRNA-Pro [K14232]
- YALI0E25377r: tRNA-Pro [K14232]
- YALI0E17039r: tRNA-Pro [K14232]
- YALI0F17930r: tRNA-Pro [K14232]
- YALI0D22704r: tRNA-Pro [K14232]
- YALI0F10967r: tRNA-Pro [K14232]
- YALI0E11231r: tRNA-Pro [K14232]
- YALI0D09559r: tRNA-Pro [K14232]
- YALI0C10362r: tRNA-Pro [K14232]
- YALI0A12529r: tRNA-Pro [K14232]
- YALI0C13134r: tRNA-Pro [K14232]
- YALI0A13805r: tRNA-Pro [K14232]
- YALI0B09911r: tRNA-Pro [K14232]
- YALI0F26235r: tRNA-Pro [K14232]
- YALI0A14278r: tRNA-Pro [K14232]
- YALI0B03674r: tRNA-Pro [K14232]
- YalifMt53: tRNA-Pro [K14232]
- YALI0C10164r: tRNA-Pro [K14232]
- YALI0E15950r: tRNA-Pro [K14232]
- YALI0A14168r: tRNA-Ser [K14233]
- YALI0F22253r: tRNA-Ser [K14233]
- YALI0E25564r: tRNA-Ser [K14233]
- YALI0D14806r: tRNA-Ser [K14233]
- YALI0A08822r: tRNA-Ser [K14233]
- YALI0B08580r: tRNA-Ser [K14233]
- YALI0C12078r: tRNA-Ser [K14233]
- YALI0C19173r: tRNA-Ser [K14233]
- YALI0F17094r: tRNA-Ser [K14233]
- YALI0D13926r: tRNA-Ser [K14233]
- YALI0A03157r: tRNA-Ser [K14233]
- YALI0E25157r: tRNA-Ser [K14233]
- YALI0C17699r: tRNA-Ser [K14233]
- YALI0D15884r: tRNA-Ser [K14233]
- YALI0E26411r: tRNA-Ser [K14233]
- YALI0F15565r: tRNA-Ser [K14233]
- YALI0A15664r: tRNA-Ser [K14233]
- YALI0C14982r: tRNA-Ser [K14233]
- YALI0C17127r: tRNA-Ser [K14233]
- YALI0D05115r: tRNA-Ser [K14233]
- YALI0D10395r: tRNA-Ser [K14233]
- YALI0B19140r: tRNA-Ser [K14233]
- YALI0E25355r: tRNA-Ser [K14233]
- YALI0D24013r: tRNA-Ser [K14233]
- YALI0A15191r: tRNA-Ser [K14233]
- YALI0F24849r: tRNA-Ser [K14233]
- YALI0D16533r: tRNA-Ser [K14233]
- YalifMt41: tRNA-Ser [K14233]
- YALI0A04389r: tRNA-Ser [K14233]
- YALI0C18887r: tRNA-Ser [K14233]
- YALI0E14278r: tRNA-Ser [K14233]
- YALI0D14938r: tRNA-Ser [K14233]
- YALI0E11759r: tRNA-Ser [K14233]
- YALI0F29733r: tRNA-Ser [K14233]
- YalifMt55: tRNA-Ser [K14233]
- YALI0C03740r: tRNA-Thr [K14234]
- YALI0A03311r: tRNA-Thr [K14234]
- YALI0A18854r: tRNA-Thr [K14234]
- YALI0A05093r: tRNA-Thr [K14234]
- YALI0B05984r: tRNA-Thr [K14234]
- YALI0B18106r: tRNA-Thr [K14234]
- YALI0D12034r: tRNA-Thr [K14234]
- YALI0A05599r: tRNA-Thr [K14234]
- YALI0D17358r: tRNA-Thr [K14234]
- YALI0F03091r: tRNA-Thr [K14234]
- YALI0E22308r: tRNA-Thr [K14234]
- YALI0E30195r: tRNA-Thr [K14234]
- YALI0A09130r: tRNA-Thr [K14234]
- YALI0D11154r: tRNA-Thr [K14234]
- YALI0A06193r: tRNA-Thr [K14234]
- YALI0D09405r: tRNA-Thr [K14234]
- YALI0E03652r: tRNA-Thr [K14234]
- YALI0B09097r: tRNA-Thr [K14234]
- YALI0D10439r: tRNA-Thr [K14234]
- YALI0A15730r: tRNA-Thr [K14234]
- YALI0C17677r: tRNA-Thr [K14234]
- YALI0E24871r: tRNA-Thr [K14234]
- YALI0A07293r: tRNA-Thr [K14234]
- YALI0F04994r: tRNA-Thr [K14234]
- YALI0B07139r: tRNA-Thr [K14234]
- YALI0B02486r: tRNA-Thr [K14234]
- YALI0F25355r: tRNA-Thr [K14234]
- YalifMt32: tRNA-Thr [K14234]
- YALI0A08756r: tRNA-Trp [K14235]
- YALI0A13959r: tRNA-Trp [K14235]
- YALI0E21461r: tRNA-Trp [K14235]
- YALI0C02123r: tRNA-Trp [K14235]
- YALI0C18579r: tRNA-Trp [K14235]
- YALI0D01848r: tRNA-Trp [K14235]
- YALI0B20130r: tRNA-Trp [K14235]
- YALI0F06930r: tRNA-Trp [K14235]
- YALI0C05192r: tRNA-Trp [K14235]
- YALI0A15213r: tRNA-Trp [K14235]
- YALI0A13629r: tRNA-Trp [K14235]
- YALI0F26829r: tRNA-Trp [K14235]
- YALI0E14531r: tRNA-Trp [K14235]
- YALI0A03707r: tRNA-Tyr [K14236]
- YALI0F28941r: tRNA-Tyr [K14236]
- YALI0E22154r: tRNA-Tyr [K14236]
- YALI0A15279r: tRNA-Tyr [K14236]
- YALI0A12859r: tRNA-Tyr [K14236]
- YALI0C11902r: tRNA-Tyr [K14236]
- YALI0C13200r: tRNA-Tyr [K14236]
- YALI0C04994r: tRNA-Tyr [K14236]
- YALI0D09515r: tRNA-Tyr [K14236]
- YALI0E11275r: tRNA-Tyr [K14236]
- YALI0D13332r: tRNA-Tyr [K14236]
- YALI0E06303r: tRNA-Tyr [K14236]
- YALI0A07909r: tRNA-Tyr [K14236]
- YALI0C20493r: tRNA-Tyr [K14236]
- YalifMt44: tRNA-Tyr [K14236]
- YALI0C15631r: tRNA-Val [K14237]
- YALI0D25300r: tRNA-Val [K14237]
- YALI0A14003r: tRNA-Val [K14237]
- YALI0D20746r: tRNA-Val [K14237]
- YALI0B15928r: tRNA-Val [K14237]
- YALI0C14212r: tRNA-Val [K14237]
- YALI0F06996r: tRNA-Val [K14237]
- YALI0B10868r: tRNA-Val [K14237]
- YALI0B04818r: tRNA-Val [K14237]
- YALI0A14652r: tRNA-Val [K14237]
- YALI0D22374r: tRNA-Val [K14237]
- YALI0C23012r: tRNA-Val [K14237]
- YALI0A16951r: tRNA-Val [K14237]
- YALI0A05863r: tRNA-Val [K14237]
- YALI0C11990r: tRNA-Val [K14237]
- YALI0F11451r: tRNA-Val [K14237]
- YALI0D16511r: tRNA-Val [K14237]
- YALI0C13684r: tRNA-Val [K14237]
- YALI0B21802r: tRNA-Val [K14237]
- YALI0A15994r: tRNA-Val [K14237]
- YALI0D10637r: tRNA-Val [K14237]
- YALI0F29117r: tRNA-Val [K14237]
- YALI0B05016r: tRNA-Val [K14237]
- YALI0D04532r: tRNA-Val [K14237]
- YALI0A01804r: tRNA-Val [K14237]
- YALI0E19316r: tRNA-Val [K14237]
- YALI0D08008r: tRNA-Val [K14237]
- YALI0C02277r: tRNA-Val [K14237]
- YALI0D23089r: tRNA-Val [K14237]
- YALI0B22352r: tRNA-Val [K14237]
- YALI0E25289r: tRNA-Val [K14237]
- YALI0E26103r: tRNA-Val [K14237]
- YALI0E00440r: tRNA-Val [K14237]
- YALI0F28853r: tRNA-Val [K14237]
- YalifMt51: tRNA-Trp [K14238]
